Organism: Aegilops tauschii

Inferred computationally, by protein orthology, from the curated rice pathway; names of forms and residue numbers follow that pathway's proteins.

Steps (the source gives no order):

Step 1. Formation of L-Gln from L-Glu in cytosol
Inputs: NH3 + ATP + L-Glu
Outputs: ADP + L-Gln + Pi
Location: cytosol
Catalyst: AET4Gv20094400, glutamine synthetase activity (EC 6.3.1.2)
Where:
  L-Glu = L-glutamate(1-)
  L-Gln = L-glutamine zwitterion
Leads on, in another pathway, to: L-glutamine+2-oxaloglutarate+ 2 reduced ferredoxins->2 L-glutamate+2 oxidized ferredoxins; glutamate synthesis (NADH dependent) plastidic

Step 2. Conversion of L-Gln to L-Glu catalyzed by NADH-GOGAT
Inputs: NADH + H+ + 2OG + L-Gln
Outputs: NAD+ + L-Glu
Location: plastid stroma
Catalyst: LOC109760356 [chloroplast stroma], glutamate synthase (NADH) activity (EC 1.4.1.14)
Where:
  2OG = 2-oxoglutarate(2-)

Step 3. Conversion of L-Gln to L-Glu catalyzed by Fd-GOGAT
Inputs: 2OG + a reduced ferredoxin + L-Gln
Outputs: an oxidized ferredoxin + L-Glu
Location: plastid stroma
Catalyst: LOC109733233 [chloroplast stroma], glutamate synthase (ferredoxin) activity (EC 1.4.7.1)

Participating genes (3): AET4Gv20094400, LOC109733233, LOC109760356

Name of the pathway: Ammonia assimilation cycle
Plant Reactome R-ATA-1119443; GO: ammonia assimilation cycle (GO:0019676)

Parent pathway: Inorganic nutrients metabolism